Protein homeostasis > autophagy > initiation complex
Glycine max, MapMan bin assignment (PLAZA 5.0)

Identifier: 19.3.1
Parent bin: Protein homeostasis > autophagy
Child terms with annotated genes: Protein homeostasis > autophagy > initiation complex > kinase component ATG1 (4); Protein homeostasis > autophagy > initiation complex > accessory component ATG13 (4); Protein homeostasis > autophagy > initiation complex > multifunctional scaffold component ATG11 (2); Protein homeostasis > autophagy > initiation complex > accessory component ATG101 (1)

Protein homeostasis > autophagy > initiation complex > kinase component ATG1 (4):
- LOC100791596 (serine/threonine-protein kinase ATG1c)
- LOC100779262 (serine/threonine-protein kinase ATG1a)
- LOC100789255 (serine/threonine-protein kinase ATG1c)
- LOC100782508 (serine/threonine-protein kinase ATG1a)

Protein homeostasis > autophagy > initiation complex > accessory component ATG13 (4):
LOC100778254, LOC100798585, LOC100816476, LOC100818104

Protein homeostasis > autophagy > initiation complex > multifunctional scaffold component ATG11 (2):
LOC100794018, LOC100792447

Protein homeostasis > autophagy > initiation complex > accessory component ATG101 (1):
- LOC100811916 (autophagy-related protein 101-like)
